beta-Alanine metabolism - Sphingomonas donggukensis
KEGG pathway sdon00410
Organism: Sphingomonas donggukensis (Prokaryotes > Bacteria > Alphaproteobacteria > Sphingomonas)
Projected from a reference pathway through KEGG orthologs, so not all of it need apply to this organism.
Class: Metabolism > Metabolism of other amino acids

[Reactions]
  Propenoyl-CoA <=> 3-Hydroxypropionyl-CoA. 3-Hydroxypropionyl-CoA <=> Propenoyl-CoA + H2O (R03045, EC 4.2.1.17). Catalysed by enoyl-CoA hydratase: M9980_02360.
  3-Oxopropanoate => Acetyl-CoA. 3-Oxopropanoate + CoA + NAD+ <=> Acetyl-CoA + CO2 + NADH + H+ (R00705, EC 1.2.1.18, 1.2.1.27). Catalysed by malonate-semialdehyde dehydrogenase (acetylating) / methylmalonate-semialdehyde dehydrogenase: M9980_02330.
  3-Oxopropanoate => Acetyl-CoA. 3-Oxopropanoate + CoA + NADP+ <=> Acetyl-CoA + CO2 + NADPH + H+ (R00706, EC 1.2.1.18). Catalysed by malonate-semialdehyde dehydrogenase (acetylating) / methylmalonate-semialdehyde dehydrogenase: M9980_02330.
  beta-Alanine => Pantothenate. ATP + (R)-Pantoate + beta-Alanine <=> AMP + Diphosphate + Pantothenate (R02473, EC 6.3.2.1). Catalysed by pantoate--beta-alanine ligase: panC (M9980_10245).
  3-Aminopropanal => beta-Alanine. 3-Aminopropanal + NAD+ + H2O <=> beta-Alanine + NADH + H+ (R00904, EC 1.2.1.3). Catalysed by aldehyde dehydrogenase (NAD+): M9980_13445.
  4-Aminobutyraldehyde => 4-Aminobutanoate. 4-Aminobutyraldehyde + NAD+ + H2O <=> 4-Aminobutanoate + NADH + H+ (R02549, EC 1.2.1.3). Catalysed by aldehyde dehydrogenase (NAD+): M9980_13445.
